Tryptophan metabolism - Enterococcus avium
KEGG pathway eav00380
Organism: Enterococcus avium (Prokaryotes > Bacteria > Bacilli > Enterococcus)
Genes are placed on KEGG's reference pathway by orthology. The organism may not use every step.
Class: Metabolism > Amino acid metabolism

Reactions:
* 3-Hydroxy-L-kynurenine => 3-Hydroxyanthranilate. 3-Hydroxy-L-kynurenine + H2O <=> 3-Hydroxyanthranilate + L-Alanine (R02668, EC 3.7.1.3). Catalysed by kynureninase: kynU (EH197_01950).
* (Indol-3-yl)acetamide => Indole-3-acetate. (Indol-3-yl)acetamide + H2O <=> Indole-3-acetate + Ammonia (R03096, EC 3.5.1.4). Catalysed by amidase: EH197_13010.
* L-Formylkynurenine => Formylanthranilate. L-Formylkynurenine + H2O <=> Formylanthranilate + L-Alanine (R03936, EC 3.7.1.3). Catalysed by kynureninase: kynU.
* L-Kynurenine => Anthranilate. L-Kynurenine + H2O <=> Anthranilate + L-Alanine (R00987, EC 3.7.1.3). Catalysed by kynureninase: kynU.
* 2-Oxoadipate => Glutaryl-CoA. 2-Oxoadipate + CoA + NAD+ <=> Glutaryl-CoA + CO2 + NADH + H+ (R01933, EC 1.2.1.-). Catalysed by dihydrolipoyl dehydrogenase: lpdA (EH197_00985), lpdA (EH197_15830).
